RNA processing > RNA chaperone activities > RNA chaperone (CSP)
Brassica oleracea, MapMan bin assignment (PLAZA 5.0)

Identifier: 16.7.1
Parent bin: RNA processing > RNA chaperone activities

Genes assigned to this bin (10):
BolC1t00286H, BolC3t19665H, BolC4t26627H, BolC5t32116H, BolC7t40686H, BolC7t40917H, BolC7t42285H, BolC7t46572H, BolC8t51748H, BolC9t57369H
